Organism: Actinidia chinensis

Inferred computationally, by protein orthology, from the curated rice pathway; names of forms and residue numbers follow that pathway's proteins.

Steps, following the curated links (steps without a link are placed after those that make their inputs):

(1) Conversion of arginine to ornithine
H2O + L-Arg -> Urea + L-Orn
Compartment: mitochondrial matrix
Catalyst: Homologues of Arginase, arginase activity (EC 3.5.3.1)
Where:
  L-Arg = L-argininium(1+)
  L-Orn = L-ornithinium(1+)
  Homologues of Arginase = any of CEY00_Acc09031, CEY00_Acc10621
Leads to: step 2

(2) Conversion of ornithine to glutamate g-semialdehyde
L-Orn + 2OG -> L-Glu5S + L-Glu
Compartment: mitochondrial matrix
Catalyst: CEY00_Acc25227, L-ornithine transaminase activity (EC 2.6.1.13)
Where:
  2OG = 2-oxoglutarate(2-)
  L-Glu5S = L-glutamic 5-semialdehyde zwitterion
  L-Glu = L-glutamate(1-)

(3) Conversion of P5C to L-Pro
1PYR-5COOH + NAD(P)H + H+ -> L-Pro + NAD(P)+
Compartment: cytosol
Catalyst: CEY00_Acc23110, pyrroline-5-carboxylate reductase activity (EC 1.5.1.2)
Where:
  1PYR-5COOH = (S)-1-pyrroline-5-carboxylate
  L-Pro = L-proline zwitterion

(4) Conversion of P5C to glutamate
1PYR-5COOH + NAD+ -> NADH + H+ + L-Glu
Compartment: mitochondrial matrix
Catalyst: Homologues of P5C dehydrogenase, L-glutamate gamma-semialdehyde dehydrogenase (NAD+) activity (EC 1.2.1.88)
Where:
  Homologues of P5C dehydrogenase = any of CEY00_Acc29846, CEY00_Acc18241

Genes (6): CEY00_Acc09031, CEY00_Acc10621, CEY00_Acc18241, CEY00_Acc23110, CEY00_Acc25227, CEY00_Acc29846

Pathway: Arginine degradation
Plant Reactome R-ACH-1119289; GO: obsolete L-arginine catabolic process to proline via ornithine (GO:0010121)

Part of: Amino acid biosynthesis